EMBL GEMs Streptomyces azureus ATCC 14921: Valine, leucine, and isoleucine metabolism
Organism: Streptomyces azureus ATCC 14921
20 reactions and 18 genes.
The model file names no subsystems; reactions are grouped by the subsystem or pathway that their identifiers have in BiGG, VMH, KEGG or MetaCyc, so a group may be only a fragment of its pathway.

- H2O + (S)-3-Hydroxyisobutyryl-CoA -> CoA + H+ + 3-Hydroxy-2-methylpropanoate in the cytosol. 3-hydroxyisobutyryl-CoA hydrolase (EC 3.1.2.4), no gene assigned.
- NAD+ + 3-Hydroxy-2-methylpropanoate -> H+ + NADH + (S)-Methylmalonate semialdehyde in the cytosol. 3-hydroxyisobutyrate dehydrogenase (EC 1.1.1.35), no gene assigned.
- H+ + 2 Pyruvate -> (S)-2-Acetolactate + CO2 in the cytosol. Acetolactate synthase (EC 2.2.1.6), encoded by WP_010048631.1 and WP_059422797.1.
- (R)-2,3-Dihydroxy-3-methylbutanoate + NADP+ <-> (S)-2-Acetolactate + H+ + NADPH in the cytosol. Ketol-acid reductoisomerase (2,3-dihydroxy-3-methylbutanoate) (EC 1.1.1.86), encoded by WP_059422798.1.
- O2 + 2 Isobutyryl-CoA -> 2 H2O + 2 2-Methylprop-2-enoyl-CoA in the cytosol. Acyl CoA dehydrogenase  isobutyryl CoA (EC 1.3.99.2), encoded by WP_059415833.1 or WP_059424800.1.
- (R)-2,3-Dihydroxy-3-methylbutanoate -> 3-Methyl-2-oxobutanoate + H2O in the cytosol. Dihydroxy-acid dehydratase (2,3-dihydroxy-3-methylbutanoate) (EC 4.2.1.9), encoded by WP_059417341.1 or WP_059423524.1.
- 3-Methyl-2-oxobutanoate + Acetyl-CoA + H2O -> 3-Carboxy-3-hydroxy-4-methylpentanoate + CoA + H+ in the cytosol. 2-isopropylmalate synthase (EC 2.3.3.13), encoded by WP_059414085.1 or WP_059421980.1.
- 2-Isopropylmaleate + H2O <-> 3-Carboxy-3-hydroxy-4-methylpentanoate in the cytosol. 2-isopropylmalate hydratase (EC 4.2.1.33), encoded by WP_059421950.1 and WP_059421951.1.
- H2O + NAD+ + L-Valine <-> 3-Methyl-2-oxobutanoate + H+ + NADH + Ammonium in the cytosol. Valine dehydrogenase (EC 1.4.1.23, 1.4.1.9), encoded by WP_059420594.1.
- 2-Oxoglutarate + L-Valine <-> 3-Methyl-2-oxobutanoate + L-Glutamate in the cytosol. Valine transaminase (EC 2.6.1.6), encoded by WP_059421985.1 or WP_059423619.1 or WP_063889024.1.
- 2-Oxoglutarate + L-Isoleucine <-> (S)-3-Methyl-2-oxopentanoate + L-Glutamate in the cytosol. Isoleucine transaminase (EC 2.6.1.42), encoded by WP_059421985.1 or WP_059423619.1.
- 2-Oxoglutarate + L-Leucine <-> 4-Methyl-2-oxopentanoate + L-Glutamate in the cytosol. Leucine transaminase (EC 2.6.1.67), encoded by WP_059421985.1 or WP_059423619.1 or WP_063889024.1.
- H2O + L-Leucine + NAD+ <-> 4-Methyl-2-oxopentanoate + H+ + NADH + Ammonium in the cytosol. L leucine dehydrogenase (EC 1.4.1.9), encoded by WP_059420594.1.
- 3-Carboxy-2-hydroxy-4-methylpentanoate + NAD+ -> 3-Carboxy-4-methyl-2-oxopentanoate + H+ + NADH in the cytosol. 3-isopropylmalate dehydrogenase (EC 1.1.1.85), encoded by WP_059421987.1.
- 3-Carboxy-4-methyl-2-oxopentanoate + H+ -> 4-Methyl-2-oxopentanoate + CO2 in the cytosol. 2-Oxo-4-methyl-3-carboxypentanoate decarboxylation (EC 1.1.1.85), spontaneous (no gene).
- 3-Carboxy-2-hydroxy-4-methylpentanoate <-> 2-Isopropylmaleate + H2O in the cytosol. 3-isopropylmalate dehydratase (EC 4.2.1.33), encoded by WP_059421950.1 and WP_059421951.1.
- L-Threonine -> 2-Oxobutanoate + Ammonium in the cytosol. L-threonine deaminase (EC 4.3.1.19), encoded by WP_059414275.1 or WP_059414354.1.
- 2-Oxobutanoate + H+ + Pyruvate -> (S)-2-Aceto-2-hydroxybutanoate + CO2 in the cytosol. 2-aceto-2-hydroxybutanoate synthase (EC 2.2.1.6), no gene assigned.
- (S)-2-Aceto-2-hydroxybutanoate + H+ + NADPH <-> (R)-2,3-Dihydroxy-3-methylpentanoate + NADP+ in the cytosol. Ketol-acid reductoisomerase (2-Acetolactate) (EC 1.1.1.86), encoded by WP_059422798.1.
- (R)-2,3-Dihydroxy-3-methylpentanoate -> (S)-3-Methyl-2-oxopentanoate + H2O in the cytosol. Dihydroxy-acid dehydratase (2,3-dihydroxy-3-methylpentanoate) (EC 4.2.1.9), encoded by WP_059417341.1 or WP_059423524.1.

Genes: WP_010048631.1, WP_059422797.1, WP_059415833.1, WP_059424800.1, WP_059417341.1, WP_059423524.1, WP_059421985.1, WP_059423619.1, WP_059421987.1, WP_059421950.1, WP_059421951.1, WP_059414085.1, WP_059421980.1, WP_059422798.1, WP_063889024.1, WP_059420594.1, WP_059414275.1, WP_059414354.1